Pathway: Oxidative phosphorylation - Cellulomonas chengniuliangii
KEGG pathway cche00190
Organism: Cellulomonas chengniuliangii (Prokaryotes > Bacteria > Actinomycetota > Cellulomonas)
Derived from the reference map by orthology, which does not show that the pathway is active here.
Class: Metabolism > Energy metabolism

[Reactions]
Succinate + Quinone => Fumarate + Hydroquinone. Quinone + Succinate <=> Hydroquinone + Fumarate (R02164, EC 1.3.5.1). Catalysed by succinate dehydrogenase flavoprotein subunit: NP064_02145, sdhA (NP064_04525), NP064_08000; succinate dehydrogenase iron-sulfur subunit: NP064_04520, NP064_07995; succinate dehydrogenase cytochrome b subunit: sdhC (NP064_04535), NP064_08005; succinate dehydrogenase membrane anchor subunit: sdhD (NP064_04530).
Ubiquinone + NADH + H+ => Ubiquinol + NAD+. Ubiquinone + NADH + H+ + 4 H+ <=> Ubiquinol + NAD+ + 4 H+ (R11945, EC 7.1.1.2). Catalysed by NADH-quinone oxidoreductase subunit A: NP064_14045; NADH-quinone oxidoreductase subunit B: NP064_14040; NADH-quinone oxidoreductase subunit C: NP064_14035; NADH-quinone oxidoreductase subunit D: NP064_14030; NADH-quinone oxidoreductase subunit E: nuoE (NP064_14025); NADH-quinone oxidoreductase subunit F: nuoF (NP064_14020); NADH-quinone oxidoreductase subunit G: NP064_14015; NADH-quinone oxidoreductase subunit H: nuoH (NP064_14010); NADH-quinone oxidoreductase subunit I: nuoI (NP064_14005); NADH-quinone oxidoreductase subunit J: NP064_14000; NADH-quinone oxidoreductase subunit K: nuoK (NP064_13995); NADH-quinone oxidoreductase subunit L: nuoL (NP064_13990); NADH-quinone oxidoreductase subunit M: NP064_13985; NADH-quinone oxidoreductase subunit N: nuoN (NP064_13980).

[Other genes on the map]
NP064_04110: NAD(P)/FAD-dependent oxidoreductase [K03885; EC 1.6.5.9]
NP064_07490: NAD(P)/FAD-dependent oxidoreductase [K03885; EC 1.6.5.9]
NP064_08920: Rieske 2Fe-2S domain-containing protein [K03890; EC 7.1.1.8]
NP064_08925: cytochrome bc complex cytochrome b subunit [K03891; EC 7.1.1.8]
NP064_08915: c-type cytochrome [K03889; EC 7.1.1.8]
NP064_07205: heme o synthase [K02257; EC 2.5.1.141]
NP064_09035: cytochrome c oxidase subunit 4 [K27109; EC 7.1.1.9]
NP064_08910: heme-copper oxidase subunit III [K02276; EC 7.1.1.9]
ctaD (NP064_09040): cytochrome c oxidase subunit I [K02274; EC 7.1.1.9]
coxB (NP064_09045): cytochrome c oxidase subunit II [K02275; EC 7.1.1.9]
NP064_09445: COX15/CtaA family protein [K02259; EC 1.17.99.9]
NP064_05585: cytochrome ubiquinol oxidase subunit I [K00425; EC 7.1.1.7]
cydB (NP064_05580): cytochrome d ubiquinol oxidase subunit II [K00426; EC 7.1.1.7]
atpA (NP064_04845): F0F1 ATP synthase subunit alpha [K02111; EC 7.1.2.2, 7.2.2.1]
atpD (NP064_04855): F0F1 ATP synthase subunit beta [K02112; EC 7.1.2.2, 7.2.2.1]
NP064_04850: F0F1 ATP synthase subunit gamma [K02115]
NP064_04840: F0F1 ATP synthase subunit delta [K02113]
NP064_04860: F0F1 ATP synthase subunit epsilon [K02114]
atpB (NP064_04825): F0F1 ATP synthase subunit A [K02108]
NP064_04835: F0F1 ATP synthase subunit B [K02109]
atpE (NP064_04830): ATP synthase F0 subunit C [K02110]
NP064_02645: inorganic diphosphatase [K01507; EC 3.6.1.1]
NP064_14485: RNA degradosome polyphosphate kinase [K00937; EC 2.7.4.1]
ppk2 (NP064_04740): polyphosphate kinase 2 [K22468; EC 2.7.4.34]

[Modules complete in this genome]
NADH:quinone oxidoreductase, prokaryotes (M00144)
Succinate dehydrogenase, prokaryotes (M00149)
Cytochrome bc1 complex respiratory unit (M00151)
Cytochrome c oxidase, prokaryotes (M00155)
F-type ATPase, prokaryotes and chloroplasts (M00157)
